Pathway: beta-Lactam resistance - Desulfosarcina ovata subsp. sediminis
KEGG pathway dov01501
Organism: Desulfosarcina ovata subsp. sediminis (Prokaryotes > Bacteria > Thermodesulfobacteriota > Desulfosarcina)
The steps and any description are KEGG's general ones. This genome's genes are matched to them by orthology.
Class: Human Diseases > Drug resistance: antimicrobial

Interactions and regulation (reference wiring, genes placed by orthology):
  beta-Lactam antibiotics inhibits DSCO28_45540 [mrcA], mrdA, ftsI and the complex of DSCO28_05120 [acrB] group (DSCO28_05120 [acrB], DSCO28_14960 [acrB], DSCO28_16200 [acrB], DSCO28_21610 [acrB], DSCO28_28460 [acrB], DSCO28_63090 [acrB], DSCO28_68850 [acrB], DSCO28_72730 [acrB]) + acrA group (acrA, czcB2, DSCO28_14970 [acrA], DSCO28_16210 [acrA], DSCO28_28450 [acrA], DSCO28_63100 [acrA], DSCO28_68840 [acrA], DSCO28_72720 [acrA]) + DSCO28_16190 [tolC] group (DSCO28_16190 [tolC], DSCO28_31410 [tolC], DSCO28_32550 [tolC], DSCO28_34480 [tolC], DSCO28_38290 [tolC], DSCO28_48850 [tolC], DSCO28_48860 [tolC], DSCO28_52500 [tolC], DSCO28_60090 [tolC], DSCO28_05130 [oprM], DSCO28_14950 [oprM], DSCO28_35530 [oprM], DSCO28_63080 [oprM]).
  beta-Lactam antibiotics indirectly activates DSCO28_40240 [ampG].
  DSCO28_40240 [ampG] indirectly activates DSCO28_30790 [nagZ].

Genes:
  DSCO28_40240: MFS transporter [K08218]
  DSCO28_30790: glycoside hydrolase family 3 [K01207; EC 3.2.1.52]
  acrA (DSCO28_05110): MexX family efflux pump subunit [K03585]
  DSCO28_14970: MexX family efflux pump subunit [K03585]
  DSCO28_16210: MexH family multidrug efflux RND transporter periplasmic adaptor subunit [K03585]
  DSCO28_21600: hemolysin secretion protein
  DSCO28_28450: RND transporter MFP subunit [K03585]
  czcB2 (DSCO28_60110): cation efflux system (czcB-like) [K03585]
  DSCO28_63100: MexX family efflux pump subunit [K03585]
  DSCO28_68840: RND transporter [K03585]
  DSCO28_72720: resistance-nodulation-cell division (RND) efflux membrane fusion protein [K03585]
  DSCO28_05120: multidrug efflux RND transporter permease subunit [K18138]
  DSCO28_14960: multidrug efflux RND transporter permease subunit [K18138]
  DSCO28_16200: multidrug transporter AcrB [K18138]
  DSCO28_21610: transporter [K18138]
  DSCO28_28460: hypothetical protein [K18138]
  DSCO28_60100: acriflavine resistance protein
  DSCO28_63090: multidrug efflux RND transporter permease subunit [K18138]
  DSCO28_68850: multidrug transporter AcrB [K18138]
  DSCO28_72730: multidrug ABC transporter [K18138]
  DSCO28_05130: multidrug transporter [K18139]
  DSCO28_14950: multidrug transporter [K18139]
  DSCO28_35530: outer membrane efflux protein [K18139]
  DSCO28_63080: multidrug transporter [K18139]
  DSCO28_16190: transporter [K12340]
  DSCO28_31410: hypothetical protein [K12340]
  DSCO28_32550: transporter [K12340]
  DSCO28_34480: hypothetical protein [K12340]
  DSCO28_38290: hypothetical protein [K12340]
  DSCO28_48850: protein CyaE [K12340]
  DSCO28_48860: multidrug transporter [K12340]
  DSCO28_52500: transporter [K12340]
  DSCO28_60090: hypothetical protein [K12340]
  DSCO28_45540: penicillin-binding protein [K05366; EC 2.4.99.28, 3.4.16.4]
  mrdA (DSCO28_62110): penicillin-binding protein 2 [K05515; EC 3.4.16.4]
  ftsI (DSCO28_35250): penicillin-binding protein [K03587; EC 3.4.16.4]
